One subsystem of phaeogem Pelvetia canaliculata, a genome-scale metabolic model of Pelvetia canaliculata: 3 reactions and 5 genes.

1. DIENELACHYDRO-RXN
   2-chloro-trans-dienelactone + H2O -> 2-chloromaleylacetate + H+  (cytosol)
   Genes: (P_canaliculata_contig77884_21473_1 and P_canaliculata_contig27342_12666_1) or (P_canaliculata_contig13453_4433_1) or (P_canaliculata_contig58_18900_1) or (P_canaliculata_contig27342_12666_1)

2. rxn06904
   2-chloromaleylacetate + NAD(P)H + H+ -> 5-chloro-3-oxoadipate + NAD(P)+  (cytosol)
   Genes: P_canaliculata_contig7956_21637_1

3. 3-oxoadipate:NAD+ oxidoreductase
   2-maleylacetate + NAD(P)H + H+ -> 3-oxoadipate + NAD(P)+  (cytosol)
   Genes: P_canaliculata_contig7956_21637_1

Genes: P_canaliculata_contig7956_21637_1, P_canaliculata_contig77884_21473_1, P_canaliculata_contig27342_12666_1, P_canaliculata_contig13453_4433_1, P_canaliculata_contig58_18900_1

Subsystem: 1,4-dichlorobenzene degradation